16bestgem Pythium ultimum: beta-(1,4)-mannan degradation
Organism: Globisporangium ultimum
3 reactions and 5 genes.

reaction | equation | compartment | EC | gene rule | PMID
3.2.1.78-RXN: 1,4-beta-D-mannan mannanohydrolase | a β-(1,4)-D-mannan + H2O → 2 a β-(1,4)-mannan oligosaccharide | cytosol | - | PYU1_T013783 | -
PHOSMANMUT-RXN: D-Mannose 6-phosphate 1,6-phosphomutase | α-D-mannose 1-phosphate ⇌ D-mannopyranose 6-phosphate | cytosol | - | PYU1_T012514 | -
MANNPISOM-RXN: D-mannose-6-phosphate aldose-ketose-isomerase | D-mannopyranose 6-phosphate ⇌ β-D-fructofuranose 6-phosphate | cytosol | - | (PYU1_T013186) or (PYU1_T010572) or (PYU1_T011618) | -